Organism: Pandoraea anhela. Proteins placed by automatic annotation (unreviewed entries).

Member: 3-hydroxyisobutyrate dehydrogenase (EC 1.1.1.31). Genes: PAN31108_02047 (A0A5E4UH67)
  3-hydroxy-2-methylpropanoate + NAD(+) = 2-methyl-3-oxopropanoate + NADH + H(+) [RHEA:17681]

Pathway: L-valine degradation (amino-acid degradation) in Pandoraea anhela.
